# Enzyme classification > EC_4 lyases

Organism: Spirodela polyrhiza
Source: MapMan bin assignment (MapMan store resource 545)

Enzyme classification > EC_4 lyases > EC_4.1 carbon-carbon lyase (1):
spipo8g0026900

Enzyme classification > EC_4 lyases > EC_4.2 carbon-oxygen lyase (13):
- spipo0g0063600
- spipo0g0097300
- spipo0g0134600
- spipo0g0176000
- spipo16g0006100
- spipo21g0019000
- spipo22g0035100
- spipo2g0068100
- spipo7g0008100
- spipo7g0008500
- spipo7g0014800
- spipo7g0026600
- spipo8g0062000

Enzyme classification > EC_4 lyases > EC_4.3 carbon-nitrogen lyase (14):
spipo21g0006800, spipo25g0016700, spipo22g0003800, spipo10g0045400, spipo16g0030000, spipo9g0008000, spipo11g0038300, spipo3g0086300, spipo25g0016600, spipo11g0038400, spipo6g0070700, spipo16g0029900, spipo10g0040900, spipo10g0046900

Enzyme classification > EC_4 lyases > EC_4.4 carbon-sulfur lyase (1):
- spipo1g0093100

Identifier: 50.4
Parent bin: Enzyme classification
Child terms with annotated genes: Enzyme classification > EC_4 lyases > EC_4.1 carbon-carbon lyase (1); Enzyme classification > EC_4 lyases > EC_4.2 carbon-oxygen lyase (13); Enzyme classification > EC_4 lyases > EC_4.3 carbon-nitrogen lyase (14); Enzyme classification > EC_4 lyases > EC_4.4 carbon-sulfur lyase (1)
